A KEGG organism pathway
Organism: Micromonas pusilla (Eukaryotes > Plants > Green algae > Mamiellophyceae)
Genes are placed on KEGG's reference pathway by orthology. The organism may not use every step.

Reactions:
* trans,trans-Farnesyl diphosphate => Presqualene diphosphate. 2 trans,trans-Farnesyl diphosphate <=> Diphosphate + Presqualene diphosphate (R00702, EC 2.5.1.21). Catalysed by farnesyl-diphosphate farnesyltransferase: MICPUCDRAFT_57124.
* Presqualene diphosphate => Squalene. Presqualene diphosphate + NADPH + H+ <=> Diphosphate + Squalene + NADP+ (R02872, EC 2.5.1.21). Catalysed by farnesyl-diphosphate farnesyltransferase: MICPUCDRAFT_57124.
* Squalene => (S)-2,3-Epoxysqualene. Squalene + Oxygen + [Reduced NADPH---hemoprotein reductase] <=> (S)-2,3-Epoxysqualene + [Oxidized NADPH---hemoprotein reductase] + H2O (R02874, EC 1.14.14.17). Catalysed by squalene monooxygenase: MICPUCDRAFT_49604.

This pathway is Sesquiterpenoid and triterpenoid biosynthesis - Micromonas pusilla.
KEGG pathway mpp00909
Class: Metabolism > Metabolism of terpenoids and polyketides
